Pathway: Folate biosynthesis - Diaphorobacter aerolatus
KEGG pathway daer00790
Organism: Diaphorobacter aerolatus (Prokaryotes > Bacteria > Betaproteobacteria > Diaphorobacter)
The steps and any description are KEGG's general ones. This genome's genes are matched to them by orthology.
Class: Metabolism > Metabolism of cofactors and vitamins

Tetrahydrofolate biosynthesis, GTP => THF (module M00126, complete in this genome)
1. GTP => Formamidopyrimidine nucleoside triphosphate. GTP + H2O <=> Formamidopyrimidine nucleoside triphosphate (R00428, EC 3.5.4.16). Catalysed by GTP cyclohydrolase IA: H9K75_18320.
2. Formamidopyrimidine nucleoside triphosphate => 2,5-Diaminopyrimidine nucleoside triphosphate. Formamidopyrimidine nucleoside triphosphate + H2O <=> 2,5-Diaminopyrimidine nucleoside triphosphate + Formate (R05046, EC 3.5.4.16). Catalysed by GTP cyclohydrolase IA: H9K75_18320.
3. 2,5-Diaminopyrimidine nucleoside triphosphate <=> 2,5-Diamino-6-(5'-triphosphoryl-3',4'-trihydroxy-2'-oxopentyl)-amino-4-oxopyrimidine (R05048, EC 3.5.4.16). Catalysed by GTP cyclohydrolase IA: H9K75_18320.
4. 2,5-Diamino-6-(5'-triphosphoryl-3',4'-trihydroxy-2'-oxopentyl)-amino-4-oxopyrimidine => 7,8-Dihydroneopterin 3'-triphosphate. 7,8-Dihydroneopterin 3'-triphosphate + H2O <=> 2,5-Diamino-6-(5'-triphosphoryl-3',4'-trihydroxy-2'-oxopentyl)-amino-4-oxopyrimidine (R04639, EC 3.5.4.16). Catalysed by GTP cyclohydrolase IA: H9K75_18320.
5. 7,8-Dihydroneopterin 3'-triphosphate => Dihydroneopterin phosphate. 7,8-Dihydroneopterin 3'-triphosphate + H2O <=> Dihydroneopterin phosphate + Diphosphate (R04638, EC 3.6.1.67). Catalysed by dihydroneopterin triphosphate diphosphatase: nudB (H9K75_18305).
6. Dihydroneopterin phosphate => 7,8-Dihydroneopterin. Reaction R04621. No gene is listed for this step.
- Alternative to steps 5-6: 7,8-Dihydroneopterin 3'-triphosphate => 7,8-Dihydroneopterin. 7,8-Dihydroneopterin 3'-triphosphate + 3 H2O <=> 7,8-Dihydroneopterin + 3 Orthophosphate (R04620, EC 3.1.3.1). Catalysed by alkaline phosphatase: H9K75_08095, H9K75_08100.
7. 7,8-Dihydroneopterin => 6-(Hydroxymethyl)-7,8-dihydropterin. 7,8-Dihydroneopterin <=> Glycolaldehyde + 6-(Hydroxymethyl)-7,8-dihydropterin (R03504, EC 4.1.2.25). Catalysed by 7,8-dihydroneopterin aldolase/epimerase/oxygenase: H9K75_09295.
8. 6-(Hydroxymethyl)-7,8-dihydropterin => 6-Hydroxymethyl-7,8-dihydropterin diphosphate. ATP + 6-(Hydroxymethyl)-7,8-dihydropterin <=> AMP + 6-Hydroxymethyl-7,8-dihydropterin diphosphate (R03503, EC 2.7.6.3). Catalysed by 2-amino-4-hydroxy-6-hydroxymethyldihydropteridine diphosphokinase: folK (H9K75_06325).
9. From the product of step 7: 6-(Hydroxymethyl)-7,8-dihydropterin => Dihydropteroate. 6-(Hydroxymethyl)-7,8-dihydropterin + 4-Aminobenzoate <=> Dihydropteroate + H2O (R03066, EC 2.5.1.15). Catalysed by dihydropteroate synthase: folP (H9K75_03685).
10. From the product of step 8: 6-Hydroxymethyl-7,8-dihydropterin diphosphate => Dihydropteroate. 6-Hydroxymethyl-7,8-dihydropterin diphosphate + 4-Aminobenzoate <=> Diphosphate + Dihydropteroate (R03067, EC 2.5.1.15). Catalysed by dihydropteroate synthase: folP.
11. Dihydropteroate => Dihydrofolate. ATP + Dihydropteroate + L-Glutamate <=> ADP + Orthophosphate + Dihydrofolate (R02237, EC 6.3.2.12, 6.3.2.17). Catalysed by dihydrofolate synthase / folylpolyglutamate synthase: folC (H9K75_04250).
12. Dihydrofolate <=> Tetrahydrofolate. Tetrahydrofolate + NAD+ <=> Dihydrofolate + NADH + H+ (R00936, EC 1.5.1.3). Catalysed by dihydrofolate reductase: H9K75_19290. Alternatively: Tetrahydrofolate + NADP+ <=> Dihydrofolate + NADPH + H+ (R00939, EC 1.5.1.3). Catalysed by dihydrofolate reductase: H9K75_19290.

PreQ1 biosynthesis, GTP => 7-Aminomethyl-7-deazaguanine (module M00988, partly present)
1. GTP => Formamidopyrimidine nucleoside triphosphate. Reaction R00428 (H9K75_18320), as in step 1 of module M00126.
2. Formamidopyrimidine nucleoside triphosphate => 2,5-Diaminopyrimidine nucleoside triphosphate. Reaction R05046 (H9K75_18320), as in step 2 of module M00126.
3. 2,5-Diaminopyrimidine nucleoside triphosphate => 2,5-Diamino-6-(5'-triphosphoryl-3',4'-trihydroxy-2'-oxopentyl)-amino-4-oxopyrimidine. Reaction R05048 (H9K75_18320), as in step 3 of module M00126.
4. 2,5-Diamino-6-(5'-triphosphoryl-3',4'-trihydroxy-2'-oxopentyl)-amino-4-oxopyrimidine => 7,8-Dihydroneopterin 3'-triphosphate. Reaction R04639 (H9K75_18320), as in step 4 of module M00126.
5. 7,8-Dihydroneopterin 3'-triphosphate => 6-Carboxy-5,6,7,8-tetrahydropterin. Reaction R09959. No gene is listed for this step.
6. 6-Carboxy-5,6,7,8-tetrahydropterin => 7-Carboxy-7-carbaguanine. Reaction R10002. No gene is listed for this step.
7. 7-Carboxy-7-carbaguanine => 7-Cyano-7-carbaguanine. 2 ATP + Ammonia + 7-Carboxy-7-carbaguanine <=> 2 AMP + 2 Diphosphate + 7-Cyano-7-carbaguanine (R09978, EC 6.3.4.20). Catalysed by 7-cyano-7-deazaguanine synthase: queC (H9K75_09155).
8. 7-Cyano-7-carbaguanine => 7-Aminomethyl-7-carbaguanine. 7-Aminomethyl-7-carbaguanine + 2 NADP+ <=> 7-Cyano-7-carbaguanine + 2 NADPH + 2 H+ (R07605, EC 1.7.1.13). Catalysed by 7-cyano-7-deazaguanine reductase: queF (H9K75_17900).

Further reactions
- GTP => 2,5-Diamino-6-(5-phospho-D-ribosylamino)pyrimidin-4(3H)-one. GTP + 4 H2O <=> Formate + 2,5-Diamino-6-(5-phospho-D-ribosylamino)pyrimidin-4(3H)-one + 2 Orthophosphate (R00425, EC 3.5.4.25). Catalysed by 3,4-dihydroxy 2-butanone 4-phosphate synthase / GTP cyclohydrolase II: ribB (H9K75_04960).
- GTP => (8S)-3',8-Cyclo-7,8-dihydroguanosine 5'-triphosphate. GTP + S-Adenosyl-L-methionine + Reduced acceptor <=> (8S)-3',8-Cyclo-7,8-dihydroguanosine 5'-triphosphate + 5'-Deoxyadenosine + L-Methionine + Acceptor (R09394, EC 4.1.99.22). Catalysed by GTP 3',8-cyclase: moaA (H9K75_03490).
- Precursor Z => Molybdopterin. Precursor Z + 2 Thiocarboxy-[sulfur-carrier protein] <=> Molybdopterin + 2 Sulfur-carrier protein (R09395, EC 2.8.1.12). Catalysed by molybdopterin synthase catalytic subunit: moaE (H9K75_07005).
- Adenylated molybdopterin => Molybdoenzyme molybdenum cofactor. Adenylated molybdopterin + Molybdate <=> Molybdoenzyme molybdenum cofactor + AMP + H2O (R09735, EC 2.10.1.1). Catalysed by molybdopterin molybdotransferase: H9K75_03500, H9K75_07035.
- 7,8-Dihydroneopterin => 7,8-Dihydroxanthopterin. 7,8-Dihydroneopterin + Oxygen <=> 7,8-Dihydroxanthopterin + Formate + Glycolaldehyde (R11037, EC 1.13.11.81). Catalysed by 7,8-dihydroneopterin aldolase/epimerase/oxygenase: H9K75_09295.
- 7,8-Dihydroneopterin <=> 7,8-Dihydromonapterin (R11073, EC 5.1.99.8). Catalysed by 7,8-dihydroneopterin aldolase/epimerase/oxygenase: H9K75_09295.
- Dihydrofolate <=> Folate. Dihydrofolate + NAD+ <=> Folate + NADH + H+ (R02235, EC 1.5.1.3). Catalysed by dihydrofolate reductase: H9K75_19290.
- Folate => Tetrahydrofolate. Tetrahydrofolate + 2 NAD+ <=> Folate + 2 NADH + 2 H+ (R00937, EC 1.5.1.3). Catalysed by dihydrofolate reductase: H9K75_19290.
- Tetrahydrofolate <=> THF-L-glutamate. ATP + Tetrahydrofolate + L-Glutamate <=> ADP + Orthophosphate + THF-L-glutamate (R00942, EC 6.3.2.17). Catalysed by dihydrofolate synthase / folylpolyglutamate synthase: folC.
- Folate => Tetrahydrofolate. Tetrahydrofolate + 2 NADP+ <=> Folate + 2 NADPH + 2 H+ (R00940, EC 1.5.1.3). Catalysed by dihydrofolate reductase: H9K75_19290.
- Dihydrofolate <=> Folate. Dihydrofolate + NADP+ <=> Folate + NADPH + H+ (R02236, EC 1.5.1.3). Catalysed by dihydrofolate reductase: H9K75_19290.
- 4a-Hydroxytetrahydrobiopterin => Dihydrobiopterin. 4a-Hydroxytetrahydrobiopterin <=> Dihydrobiopterin + H2O (R04734, EC 4.2.1.96). Catalysed by 4a-hydroxytetrahydrobiopterin dehydratase: H9K75_07540.
- 7,8-Dihydrobiopterin => Tetrahydrobiopterin. Tetrahydrobiopterin + NADP+ <=> 7,8-Dihydrobiopterin + NADPH + H+ (R11765, EC 1.5.1.3). Catalysed by dihydrofolate reductase: H9K75_19290.
- Molybdoenzyme molybdenum cofactor => Cytidylyl molybdenum cofactor. Molybdoenzyme molybdenum cofactor + CTP <=> Cytidylyl molybdenum cofactor + Diphosphate (R11582, EC 2.7.7.76). Catalysed by molybdenum cofactor cytidylyltransferase: H9K75_14780.
- Chorismate => 4-Amino-4-deoxychorismate. Chorismate + L-Glutamine <=> 4-Amino-4-deoxychorismate + L-Glutamate (R01716, EC 2.6.1.85). Catalysed by para-aminobenzoate synthetase / 4-amino-4-deoxychorismate lyase: H9K75_17200.
- 4-Amino-4-deoxychorismate => 4-Aminobenzoate. 4-Amino-4-deoxychorismate <=> 4-Aminobenzoate + Pyruvate (R05553, EC 4.1.3.38). Catalysed by para-aminobenzoate synthetase / 4-amino-4-deoxychorismate lyase: H9K75_17200.
- THF-polyglutamate <=> THF-polyglutamate. ATP + THF-polyglutamate(n) + L-Glutamate <=> ADP + Orthophosphate + THF-polyglutamate(n+1) (R04241, EC 6.3.2.17). Catalysed by dihydrofolate synthase / folylpolyglutamate synthase: folC.

Modules complete in this genome
- Tetrahydrofolate biosynthesis, GTP => THF (M00126)
